# Vesicle trafficking > retrograde trafficking > Coat protein I (COPI) coatomer machinery > coat protein complex > subunit beta2

Organism: Solanum tuberosum
Source: MapMan bin assignment (Mercator4 v7, UniTato)

Genes assigned to this bin (3):
- Soltu.DM.12G010720
- Soltu.DM.06G023320
- Soltu.DM.03G034840

Identifier: 22.2.1.1.2
Parent bin: Vesicle trafficking > retrograde trafficking > Coat protein I (COPI) coatomer machinery > coat protein complex
